Cysteine biosynthesis in Clavibacter michiganensis sub sepedonicus ATCC 33113

Genome GCF_000069225.1 (Actinomycetota); 3 of 8 orthologous groups present.

- CysC, Adenylylsulfate kinase (COG0529; EC 2.7.1.25): CMS_RS18165 (WP_223842779.1, 175 aa)
  adenosine 5'-phosphosulfate + ATP = 3'-phosphoadenylyl sulfate + ADP + H(+)
- CysE, Serine acetyltransferase (COG1045; EC 2.3.1.30): CMS_RS02550 (WP_012297957.1, 194 aa)
  L-serine + acetyl-CoA = O-acetyl-L-serine + CoA
- CysK, Cysteine synthase (COG0031; EC 2.5.1.47): CMS_RS00645 (WP_012297609.1, 454 aa), CMS_RS02545 (WP_041464331.1, 312 aa)
  O-acetyl-L-serine + hydrogen sulfide = L-cysteine + acetate
Not found in this genome: CysN (COG2895), MET3 (COG2046), CysH (COG0175), CysJ (COG0369), CysI (COG0155)
